Organism: Aethionema arabicum
Source: PlantRegMap
Method: promoter motif matches that lie in conserved elements or pass the FunTFBS conservation filter

Targets with a functional binding site (FunTFBS) (4):
AA19G00053 AA24G00031 AA30G00187 AA57G00045

Targets with a motif in a conserved element (35):
AA19G00051, AA33G00271, AA32G00741, AA31G00328, AA19G00052, AA1G00068, AA30G00276, AA26G00461, AA53G00272, AA883G00001, AA21G00100, AA29G00038, AA60G00088, AA31G00128, AA32G00740, AA61G00224, AA31G00129, AA61G00503, AA62G00015, AA3G00153, AA40G00419, AA62G00018, AA39G00226, AA10G00072, AA26G00476,
AA8G00118, AA21G00437, AA26G00734, AA26G00733, AA8G00119, AA26G00288, AA9G00051, AA124G00013, AA40G00531, AA44G00202

Regulon: AA53G00247 targets
